One subsystem of EMBL GEMs Chryseobacterium molle DSM 18016, a genome-scale metabolic model of Chryseobacterium molle DSM 18016: 21 reactions and 15 genes.
The model file names no subsystems; reactions are grouped by the subsystem or pathway that their identifiers have in BiGG, VMH, KEGG or MetaCyc, so a group may be only a fragment of its pathway.

reaction | equation | compartment | EC | gene rule | PMID
Arsenate reductase | Arsenate + 2 Reduced glutathione => Arsenite + Oxidized glutathione + H2O | cytosol | 1.20.4.1 | WP_084081250.1 | -
Cadmium (+2) transport in via permease (no H+) | Cadmium [periplasm] => Cadmium [cytosol] | several | - | - | -
Chloride transport out via proton antiport (2:1) (periplasm) | H+ [cytosol] + 2 Chloride [periplasm] => 2 Chloride [cytosol] + H+ [periplasm] | several | - | WP_072999882.1 | -
Cobalt transport in via permease (no H+) | Co2+ [periplasm] => Co2+ [cytosol] | several | - | - | -
Cuprous Oxidase (Cu+1) | 4 Cu+ + 4 H+ + O2 => 4 Cu2+ + 2 H2O | periplasm | 1.16.3 | WP_084081324.1 | -
Copper transport in via permease (no H+) | Cu2+ [periplasm] => Cu2+ [cytosol] | several | - | - | -
Iron (II) transport via ABC system (periplasm) | ATP [cytosol] + H2O [cytosol] + Fe2+ [periplasm] => ADP [cytosol] + Fe2+ [cytosol] + H+ [cytosol] + Phosphate [cytosol] | several | - | WP_072996213.1 | -
Ferroxidase | 4 Fe2+ + 4 H+ + O2 => 4 Fe3+ + 2 H2O | periplasm | 1.16.3.1 | WP_084081324.1 | -
Magnesium (Mg+2) ABC transporter (ubtake, periplasm) | ATP [cytosol] + H2O [cytosol] + Magnesium [periplasm] => ADP [cytosol] + H+ [cytosol] + Magnesium [cytosol] + Phosphate [cytosol] | several | 3.6.3.2 | WP_072999667.1 or WP_084081246.1 | -
Sodium proton antiporter (H:NA is 2) (periplasm) | Sodium [cytosol] + 2 H+ [periplasm] => 2 H+ [cytosol] + Sodium [periplasm] | several | - | WP_072998047.1 | -
Sodium transport out via proton antiport (cytoplasm to periplasm) | Sodium [cytosol] + H+ [periplasm] => H+ [cytosol] + Sodium [periplasm] | several | - | WP_072996942.1 or WP_072999223.1 or WP_072999609.1 | -
Ammonia reversible transport (periplasm) | Ammonium [periplasm] <=> Ammonium [cytosol] | several | - | WP_072997792.1 (can also be spontaneous) | -
Nitrate transport in via nitrite antiport (periplasm) | Nitrite [cytosol] + Nitrate [periplasm] => Nitrate [cytosol] + Nitrite [periplasm] | several | - | - | -
NO transport (diffusion) | Nitric oxide [periplasm] <=> Nitric oxide [cytosol] | several | - | none (spontaneous) | -
O2 transport via diffusion (periplasm) | O2 [periplasm] <=> O2 [cytosol] | several | - | none (spontaneous) | -
Phosphate reversible transport via symport (periplasm) | H+ [periplasm] + Phosphate [periplasm] <=> H+ [cytosol] + Phosphate [cytosol] | several | - | WP_072998805.1 | -
Sulfate transport in via proton symport (periplasm to cytoplasm) | H+ [periplasm] + Sulfate [periplasm] => H+ [cytosol] + Sulfate [cytosol] | several | - | - | -
Potassium transport in via proton symport (periplasm) | H+ [periplasm] + Potassium [periplasm] => H+ [cytosol] + Potassium [cytosol] | several | - | WP_072997766.1 | -
Potassium transport out via proton antiport (periplasm) | Potassium [cytosol] + H+ [periplasm] => H+ [cytosol] + Potassium [periplasm] | several | - | WP_072998000.1 | -
Zinc (Zn+2) ABC transporter, efflux (periplasm) | ATP [cytosol] + H2O [cytosol] + Zinc [cytosol] => ADP [cytosol] + H+ [cytosol] + Phosphate [cytosol] + Zinc [periplasm] | several | 3.6.3.5 | WP_072996601.1 | -
Zinc transport in via permease (no H+) | Zinc [periplasm] => Zinc [cytosol] | several | - | - | -

Genes: WP_084081250.1, WP_072999882.1, WP_084081324.1, WP_072996213.1, WP_072997766.1, WP_072998000.1, WP_072999667.1, WP_084081246.1, WP_072998047.1, WP_072996942.1, WP_072999223.1, WP_072999609.1, WP_072997792.1, WP_072998805.1, WP_072996601.1

Subsystem: Inorganic Ion Transport and Metabolism